Target: Chat
Organism: Mus musculus (translated from human by orthology)
Identifier: Q03059
Protein name: Choline O-acetyltransferase

Regulation collected from pathway and interaction resources:
- Phosphorylation at Thr266 by Prkcb [SIGNOR; PMID 12486117, 15381704]; Prkca [SIGNOR; PMID 15381704]; Prkcg [SIGNOR; PMID 15381704]
- Phosphorylation at Ser451 by Prkcz [SIGNOR; PMID 15381704]; Prkcb [SIGNOR; PMID 15381704]; Prkca [SIGNOR; PMID 15381704]; Prkcg [SIGNOR; PMID 15381704]; Prkcd [SIGNOR; PMID 15381704]; Prkce [SIGNOR; PMID 15381704]
- Phosphorylation at Thr467 by Camk2g [SIGNOR; PMID 12486117]; Camk2a [SIGNOR; PMID 12486117]
- Phosphorylation at Ser487 by Prkcz [SIGNOR; PMID 15381704]; Prkcb [SIGNOR; PMID 15381704]; Prkca [SIGNOR; PMID 15381704]; Prkcg [SIGNOR; PMID 15381704]; Prkcd [SIGNOR; PMID 15381704]; Prkce [SIGNOR; PMID 15381704]